Organism: Actinopolyspora biskrensis. Proteins placed by automatic annotation (unreviewed entries).

Sub-pathway: sulfite from sulfate
Step 2 of 3: adenylyl-sulfate kinase (EC 2.7.1.25). Genes: cysC (FHR84_004362, A0A852Z5I9)
  adenosine 5'-phosphosulfate + ATP = 3'-phosphoadenylyl sulfate + ADP + H(+) [RHEA:24152]

Pathway: hydrogen sulfide biosynthesis (sulfur metabolism) in Actinopolyspora biskrensis.
